A KEGG organism pathway
Organism: Microbacterium oryzae (Prokaryotes > Bacteria > Actinomycetota > Microbacterium)
Derived from the reference map by orthology, which does not show that the pathway is active here.

## Reaction sequence 1
1) UDP => dUDP. dUDP + Thioredoxin disulfide + H2O <=> Thioredoxin + UDP (R02018, EC 1.17.4.1). Catalysed by ribonucleoside-diphosphate reductase alpha chain: nrdE (D7D94_13690); ribonucleoside-diphosphate reductase beta chain: nrdF (D7D94_13695).
2) dUDP <=> dUTP. ATP + dUDP <=> ADP + dUTP (R02331, EC 2.7.4.6). Catalysed by nucleoside-diphosphate kinase: D7D94_02585.
3) dUTP => dUMP. dUTP + H2O <=> dUMP + Diphosphate (R02100, EC 3.6.1.23). Catalysed by dUTP diphosphatase: D7D94_02145.
4) dUMP => dTMP. dUMP + 5,10-Methylenetetrahydrofolate <=> Dihydrofolate + dTMP (R02101, EC 2.1.1.45). Catalysed by thymidylate synthase: D7D94_06285.
5) dTMP => dTDP. ATP + dTMP <=> ADP + dTDP (R02094, EC 2.7.4.9). Catalysed by dTMP kinase: D7D94_14065.
6) dTDP <=> dTTP. ATP + dTDP <=> ADP + dTTP (R02093, EC 2.7.4.6). Catalysed by nucleoside-diphosphate kinase: D7D94_02585.

## Reaction sequence 2
1) UMP <=> UDP. ATP + UMP <=> ADP + UDP (R00158, EC 2.7.4.22). Catalysed by uridylate kinase: D7D94_04125.
2) UDP <=> UTP. ATP + UDP <=> ADP + UTP (R00156, EC 2.7.4.6). Catalysed by nucleoside-diphosphate kinase: D7D94_02585.
3) UTP => CTP. ATP + UTP + Ammonia <=> ADP + Orthophosphate + CTP (R00571, EC 6.3.4.2). Catalysed by CTP synthase: D7D94_05990. Alternatively: ATP + UTP + L-Glutamine + H2O <=> ADP + Orthophosphate + CTP + L-Glutamate (R00573, EC 6.3.4.2). Catalysed by CTP synthase: D7D94_05990.
4) CTP <=> CDP. ATP + CDP <=> ADP + CTP (R00570, EC 2.7.4.6). Catalysed by nucleoside-diphosphate kinase: D7D94_02585.

## Reaction sequence 3
1) ADP => dADP. dADP + Thioredoxin disulfide + H2O <=> Thioredoxin + ADP (R02017, EC 1.17.4.1). Catalysed by ribonucleoside-diphosphate reductase alpha chain: nrdE; ribonucleoside-diphosphate reductase beta chain: nrdF.
2) dADP => dATP. ATP + dADP <=> ADP + dATP (R01137, EC 2.7.4.6). Catalysed by nucleoside-diphosphate kinase: D7D94_02585.
3) New starting compound: GDP => dGDP. dGDP + Thioredoxin disulfide + H2O <=> GDP + Thioredoxin (R02019, EC 1.17.4.1). Catalysed by ribonucleoside-diphosphate reductase alpha chain: nrdE; ribonucleoside-diphosphate reductase beta chain: nrdF.
4) dGDP => dGTP. ATP + dGDP <=> ADP + dGTP (R01857, EC 2.7.4.6). Catalysed by nucleoside-diphosphate kinase: D7D94_02585.
5) New starting compound: CDP => dCDP. dCDP + Thioredoxin disulfide + H2O <=> Thioredoxin + CDP (R02024, EC 1.17.4.1). Catalysed by ribonucleoside-diphosphate reductase alpha chain: nrdE; ribonucleoside-diphosphate reductase beta chain: nrdF.
6) dCDP <=> dCTP. ATP + dCDP <=> ADP + dCTP (R02326, EC 2.7.4.6). Catalysed by nucleoside-diphosphate kinase: D7D94_02585.
7) New starting compound: UDP => dUDP. Reaction R02018 (nrdE, nrdF), as in step 1 of reaction sequence 1.
8) dUDP <=> dUTP. Reaction R02331 (D7D94_02585), as in step 2 of reaction sequence 1.

## Reaction sequence 4
1) L-Glutamine => Carbamoyl phosphate. 2 ATP + L-Glutamine + HCO3- + H2O <=> 2 ADP + Orthophosphate + L-Glutamate + Carbamoyl phosphate (R00575, EC 6.3.5.5). Catalysed by carbamoyl-phosphate synthase large subunit: D7D94_03875; carbamoyl-phosphate synthase small subunit: D7D94_03880.
2) Carbamoyl phosphate => N-Carbamoyl-L-aspartate. Carbamoyl phosphate + L-Aspartate <=> Orthophosphate + N-Carbamoyl-L-aspartate (R01397, EC 2.1.3.2). Catalysed by aspartate carbamoyltransferase catalytic subunit: D7D94_03895.
3) N-Carbamoyl-L-aspartate <=> (S)-Dihydroorotate. (S)-Dihydroorotate + H2O <=> N-Carbamoyl-L-aspartate (R01993, EC 3.5.2.3). Catalysed by dihydroorotase: D7D94_03890.
4) (S)-Dihydroorotate <=> Orotate. (S)-Dihydroorotate + Quinone <=> Orotate + Hydroquinone (R01868, EC 1.3.5.2). Catalysed by dihydroorotate dehydrogenase: D7D94_05485.
5) Orotate + 5-Phospho-alpha-D-ribose 1-diphosphate <=> Orotidine 5'-phosphate. Orotidine 5'-phosphate + Diphosphate <=> Orotate + 5-Phospho-alpha-D-ribose 1-diphosphate (R01870, EC 2.4.2.10). Catalysed by orotate phosphoribosyltransferase: D7D94_10270.
6) Orotidine 5'-phosphate => UMP. Orotidine 5'-phosphate <=> UMP + CO2 (R00965, EC 4.1.1.23). Catalysed by orotidine-5'-phosphate decarboxylase: pyrF (D7D94_03870).

## Further reactions
  3-Ureidopropionate => beta-Alanine. 3-Ureidopropionate + H2O <=> beta-Alanine + CO2 + Ammonia (R00905, EC 3.5.1.6). Catalysed by beta-ureidopropionase / N-carbamoyl-L-amino-acid hydrolase: D7D94_05190.
  (R)-3-Ureidoisobutyrate => (R)-3-Amino-2-methylpropanoate. (R)-3-Ureidoisobutyrate + H2O <=> (R)-3-Amino-2-methylpropanoate + CO2 + Ammonia (R04666, EC 3.5.1.6). Catalysed by beta-ureidopropionase / N-carbamoyl-L-amino-acid hydrolase: D7D94_05190.
  Uracil => UMP. UMP + Diphosphate <=> Uracil + 5-Phospho-alpha-D-ribose 1-diphosphate (R00966, EC 2.4.2.9). Catalysed by uracil phosphoribosyltransferase: D7D94_12595; pyrimidine operon attenuation protein / uracil phosphoribosyltransferase: pyrR (D7D94_03900).
  UMP => Uridine. UMP + H2O <=> Uridine + Orthophosphate (R00963, EC 3.1.3.5). Catalysed by 5'-nucleotidase: D7D94_12240; 5'-nucleotidase: D7D94_10255.
  dUMP => dUDP. ATP + dUMP <=> ADP + dUDP (R02098, EC 2.7.4.9). Catalysed by dTMP kinase: D7D94_14065.
  dUMP => Deoxyuridine. dUMP + H2O <=> Deoxyuridine + Orthophosphate (R02102, EC 3.1.3.5). Catalysed by 5'-nucleotidase: D7D94_12240; 5'-nucleotidase: D7D94_10255.
  Deoxyuridine => dUMP. ATP + Deoxyuridine <=> ADP + dUMP (R02099, EC 2.7.1.21). Catalysed by thymidine kinase: D7D94_13990.
  Deoxyuridine <=> Uracil. Deoxyuridine + Orthophosphate <=> Uracil + 2-Deoxy-D-ribose 1-phosphate (R02484, EC 2.4.2.4). Catalysed by thymidine phosphorylase: D7D94_00120.
  dTMP => Thymidine. dTMP + H2O <=> Thymidine + Orthophosphate (R01569, EC 3.1.3.5). Catalysed by 5'-nucleotidase: D7D94_12240; 5'-nucleotidase: D7D94_10255.
  Thymidine => dTMP. ATP + Thymidine <=> ADP + dTMP (R01567, EC 2.7.1.21). Catalysed by thymidine kinase: D7D94_13990.
  Thymidine <=> Thymine + 2-Deoxy-D-ribose 1-phosphate. Thymidine + Orthophosphate <=> Thymine + 2-Deoxy-D-ribose 1-phosphate (R01570, EC 2.4.2.4). Catalysed by thymidine phosphorylase: D7D94_00120.
  dTTP => dTMP. dTTP + H2O <=> dTMP + Diphosphate (R11323, EC 3.6.1.-). Catalysed by nucleoside triphosphate pyrophosphatase: D7D94_00185.
  UTP => UMP. UTP + H2O <=> UMP + Diphosphate (R00662, EC 3.6.1.-). Catalysed by nucleoside triphosphate pyrophosphatase: D7D94_00185.
  CTP => CMP. CTP + H2O <=> CMP + Diphosphate (R00515, EC 3.6.1.-). Catalysed by nucleoside triphosphate pyrophosphatase: D7D94_00185.
  CMP => Cytidine. CMP + H2O <=> Cytidine + Orthophosphate (R00511, EC 3.1.3.5). Catalysed by 5'-nucleotidase: D7D94_12240; 5'-nucleotidase: D7D94_10255.
  CMP <=> CDP. ATP + CMP <=> ADP + CDP (R00512, EC 2.7.4.25). Catalysed by CMP/dCMP kinase: cmk (D7D94_05930).
  dCMP => Deoxycytidine. dCMP + H2O <=> Deoxycytidine + Orthophosphate (R01664, EC 3.1.3.5). Catalysed by 5'-nucleotidase: D7D94_12240; 5'-nucleotidase: D7D94_10255.
  dCMP <=> dCDP. ATP + dCMP <=> ADP + dCDP (R01665, EC 2.7.4.25). Catalysed by CMP/dCMP kinase: cmk.
  2'-Deoxy-5-hydroxymethylcytidine-5'-diphosphate => 2'-Deoxy-5-hydroxymethylcytidine-5'-triphosphate. 2'-Deoxy-5-hydroxymethylcytidine-5'-diphosphate + ATP <=> 2'-Deoxy-5-hydroxymethylcytidine-5'-triphosphate + ADP (R00139, EC 2.7.4.6). Catalysed by nucleoside-diphosphate kinase: D7D94_02585.
  Deoxycytidine => Deoxyuridine. Deoxycytidine + H2O <=> Deoxyuridine + Ammonia (R02485, EC 3.5.4.5). Catalysed by cytidine deaminase: D7D94_00115.
  dCTP => dUTP. dCTP + H2O <=> dUTP + Ammonia (R02325, EC 3.5.4.13). Catalysed by dCTP deaminase: D7D94_09790.
  Cytidine => Uridine. Cytidine + H2O <=> Uridine + Ammonia (R01878, EC 3.5.4.5). Catalysed by cytidine deaminase: D7D94_00115.

This pathway is Pyrimidine metabolism - Microbacterium oryzae.
KEGG pathway moj00240
Class: Metabolism > Nucleotide metabolism

## Modules complete in this genome
  Pyrimidine ribonucleotide biosynthesis, UMP => UDP/UTP,CDP/CTP (M00052)
  Deoxyribonucleotide biosynthesis, ADP/GDP/CDP/UDP => dATP/dGTP/dCTP/dUTP (M00053)
  Pyrimidine deoxyribonucleotide biosynthesis, UDP => dTTP (M00938)
